Organism: Brachypodium stacei
Source: PlantRegMap
Method: promoter motif matches that lie in conserved elements or pass the FunTFBS conservation filter

Targets with a functional binding site (FunTFBS) (15):
Brast08G062700, Brast01G103200, Brast05G077900, Brast02G200800, Brast10G168900, Brast04G029900, Brast04G277400, Brast05G116800, Brast03G064600, Brast02G030500, Brast01G212300, Brast09G151000, Brast08G158900, Brast01G224300, Brast07G120000

Targets with a motif in a conserved element (81):
Brast03G189700, Brast01G120400, Brast02G050100, Brast05G245900, Brast03G092100, Brast01G273600, Brast06G120000, Brast08G067000, Brast01G153500, Brast03G175500, Brast01G152600, Brast06G147400, Brast04G231000, Brast06G177200, Brast01G344600, Brast03G090000, Brast01G030500, Brast04G126100, Brast02G147100, Brast02G018700, Brast04G019700, Brast02G240100, Brast08G025400, Brast09G238400, Brast04G269800,
Brast03G234700, Brast04G306000, Brast01G167600, Brast02G291700, Brast02G260000, Brast04G119000, Brast04G028200, Brast01G083800, Brast06G066800, Brast02G375900, Brast02G386500, Brast07G119400, Brast05G005700, Brast04G012300, Brast04G045300, Brast02G298700, Brast05G145800, Brast02G361000, Brast06G113600, Brast03G232400, Brast03G276800, Brast05G195400, Brast04G059900, Brast05G227900, Brast02G090900,
Brast01G372400, Brast03G187100, Brast05G013000, Brast05G057400, Brast04G307200, Brast01G295000, Brast10G001800, Brast01G238600, Brast01G104300, Brast01G248700, Brast05G120200, Brast06G092100, Brast01G112000, Brast06G161100, Brast02G382500, Brast02G078500, Brast06G040200, Brast02G106300, Brast02G302400, Brast02G096400, Brast04G107600, Brast05G061900, Brast04G068500, Brast04G145400, Brast04G139400,
Brast10G100300, Brast04G077500, Brast02G163000, Brast02G129500, Brast09G051800, Brast01G140600

Regulon: Brast04G020900 targets
